Organism: Mycobacterium scrofulaceum. Proteins placed by automatic annotation (unreviewed entries).

Sub-pathway: S-adenosyl-L-methionine from L-methionine
Step 1 of 1: methionine adenosyltransferase (EC 2.5.1.6). Genes: metK (BST44_21690, A0A1X0K896)
  L-methionine + ATP + H2O = S-adenosyl-L-methionine + phosphate + diphosphate [RHEA:21080]

Pathway: S-adenosyl-L-methionine biosynthesis (amino-acid biosynthesis) in Mycobacterium scrofulaceum.
